AMP biosynthesis via de novo pathway in Rhodovulum kholense

Class: Purine metabolism. Proteins placed by automatic annotation (unreviewed entries).

Sub-pathway: AMP from IMP
Step 1 of 2: adenylosuccinate synthase (EC 6.3.4.4). Genes: purA (C8N38_107186, A0A8E2VJD9)
  IMP + L-aspartate + GTP = N(6)-(1,2-dicarboxyethyl)-AMP + GDP + phosphate + 2 H(+) [RHEA:15753]
Step 2 of 2: adenylosuccinate lyase (EC 4.3.2.2). Genes: C8N38_103349 (A0A8E3AS09)
  N(6)-(1,2-dicarboxyethyl)-AMP = fumarate + AMP [RHEA:16853]
  (2S)-2-[5-amino-1-(5-phospho-beta-D-ribosyl)imidazole-4-carboxamido]succinate = 5-amino-1-(5-phospho-beta-D-ribosyl)imidazole-4-carboxamide + fumarate [RHEA:23920]
